One subsystem of EMBL GEMs Acinetobacter beijerinckii CIP 110307, a genome-scale metabolic model of Acinetobacter beijerinckii CIP 110307: 91 reactions and 50 genes.
The model file names no subsystems; reactions are grouped by the subsystem or pathway that their identifiers have in BiGG, VMH, KEGG or MetaCyc, so a group may be only a fragment of its pathway.

reaction | equation | compartment | EC | gene rule | PMID
Adenylate kinase | AMP + ATP ⇌ 2 ADP | cytosol | 2.7.4.3 | adk [WP_005056208_1] | -
Adentylate kinase (GTP) | AMP + GTP ⇌ ADP + GDP | cytosol | 2.7.4.4 | adk [WP_005056208_1] | -
Adenylate cyclase | ATP → CAMP + Diphosphate | cytosol | 4.6.1.1 | F933_RS02845 [WP_005058357_1] | -
3',5'-cyclic-nucleotide phosphodiesterase | CAMP + H2O → AMP + H+ | cytosol | 3.1.4.53 | cpdA [WP_005060955_1] | -
ADPribose diphosphatase | ADPribose + H2O → AMP + 2 H+ + Alpha-D-Ribose 5-phosphate | cytosol | 3.6.1.13 | F933_RS10385 [WP_005050859_1] or ntrR [WP_005057727_1] or F933_RS01595 [WP_005057770_1] | -
Ap4A synthetase | 2 ATP + H+ → P1,P4-Bis(5'-adenosyl) tetraphosphate + Diphosphate | cytosol | 2.7.7 | - | -
Ap4A hydrolase | P1,P4-Bis(5'-adenosyl) tetraphosphate + H2O → 2 ADP + 2 H+ | cytosol | 3.6.1.41 | F933_RS04660 [WP_005058932_1] or F933_RS11790 [WP_005061423_1] | -
ATP amine hydrolysis (spontaneous) | ATP + H+ + H2O → ITP + Ammonium | cytosol | 3.5.4.18 | none (spontaneous) | -
Adentylate kinase (ITP) | AMP + ITP ⇌ ADP + IDP | cytosol | - | adk [WP_005056208_1] | -
Nucleoside-triphosphatase (ITP) | H2O + ITP → H+ + IDP + Phosphate | cytosol | 3.6.1.5 | rsgA [WP_005059554_1] | -
Nucleoside triphosphate pyrophosphorylase (itp) | H2O + ITP → H+ + IMP + Diphosphate | cytosol | 3.6.1.8 | mazG [WP_005059402_1] or rdgB [WP_005059643_1] | -
5'-nucleotidase (IMP) | H2O + IMP → Inosine + Phosphate | cytosol | 3.1.3.5 | surE [WP_005053140_1] | -
Insosine kinase | ATP + Inosine → ADP + H+ + IMP | cytosol | 2.7.1.73 | - | -
Cytosine deaminase | Cytosine + H+ + H2O → Ammonium + Uracil | cytosol | 3.5.4.1 | tadA [WP_034710388_1] | -
Uracil phosphoribosyltransferase | 5-Phospho-alpha-D-ribose 1-diphosphate + Uracil → Diphosphate + UMP | cytosol | 2.4.2.9 | upp [WP_005056724_1] | -
5'-nucleotidase (UMP) | H2O + UMP → Phosphate + Uridine | cytosol | 3.1.3.5 | surE [WP_005053140_1] or F933_RS00535 [WP_034710285_1] | -
Uridine kinase  ATPUridine | ATP + Uridine → ADP + H+ + UMP | cytosol | 2.7.1.48 | - | -
UMP kinase | ATP + UMP ⇌ ADP + UDP | cytosol | 2.7.4.4 | pyrH [WP_005053870_1] or cmk [WP_005058833_1] | -
Cytidylate kinase (CMP) | ATP + CMP ⇌ ADP + CDP | cytosol | 2.7.4.25 | cmk [WP_005058833_1] | -
Nucleoside-diphosphate kinase (ATP:CDP) | ATP + CDP ⇌ ADP + CTP | cytosol | 2.7.4.6 | ndk [WP_005056009_1] or adk [WP_005056208_1] | -
Nucleoside-triphosphatase (CTP) | CTP + H2O → CDP + H+ + Phosphate | cytosol | 3.6.1.5 | rsgA [WP_005059554_1] | -
Ribonucleoside-diphosphate reductase (CDP) | CDP + Reduced thioredoxin → DCDP + H2O + Oxidized thioredoxin | cytosol | 1.17.4.1 | trxA [WP_005051689_1] or trxC [WP_005059592_1] or (F933_RS01375 [WP_005057692_1] and F933_RS01380 [WP_005057693_1]) | -
Cytidylate kinase (dCMP) | ATP + DCMP ⇌ ADP + DCDP | cytosol | 2.7.4.25 | cmk [WP_005058833_1] | -
Nucleoside-diphosphate kinase (ATP:dCDP) | ATP + DCDP ⇌ ADP + DCTP | cytosol | 2.7.4.6 | ndk [WP_005056009_1] or adk [WP_005056208_1] | -
DCTP deaminase | DCTP + H+ + H2O → DUTP + Ammonium | cytosol | 3.5.4.13 | dcd [WP_004663684_1] | -
DUTP diphosphatase | DUTP + H2O → DUMP + H+ + Diphosphate | cytosol | 3.6.1.23 | dut [WP_005057452_1] or mazG [WP_005059402_1] | -
5'-nucleotidase (dUMP) | DUMP + H2O → Deoxyuridine + Phosphate | cytosol | 3.1.3.89 | surE [WP_005053140_1] or F933_RS00535 [WP_034710285_1] | -
Deoxyuridine kinase (ATP:Deoxyuridine) | ATP + Deoxyuridine → ADP + DUMP + H+ | cytosol | 2.7.1.21 | - | -
Thymidylate synthase | DUMP + 5,10-Methylenetetrahydrofolate → 7,8-Dihydrofolate + DTMP | cytosol | 2.1.1.45 | F933_RS02455 [WP_005058226_1] or thyA [WP_005061316_1] | -
DTMP kinase | ATP + DTMP ⇌ ADP + DTDP | cytosol | 2.7.4.9 | tmk [WP_005054918_1] | -
Nucleoside-diphosphate kinase (ATP:dTDP) | ATP + DTDP ⇌ ADP + DTTP | cytosol | 2.7.4.6 | ndk [WP_005056009_1] or adk [WP_005056208_1] | -
Nucleoside triphosphate pyrophosphorylase (dttp) | DTTP + H2O → DTMP + H+ + Diphosphate | cytosol | 3.6.1.19 | mazG [WP_005059402_1] | -
5'-nucleotidase (dTMP) | DTMP + H2O → Phosphate + Thymidine | cytosol | 3.1.3.89 | surE [WP_005053140_1] or F933_RS00535 [WP_034710285_1] | -
Thymidine kinase (ATP:thymidine) | ATP + Thymidine → ADP + DTMP + H+ | cytosol | 2.7.1.21 | - | -
Thymidine phosphorylase | Phosphate + Thymidine ⇌ 2-Deoxy-D-ribose 1-phosphate + Thymine | cytosol | 2.4.2.4 | - | -
Purine-nucleoside phosphorylase (Deoxyinosine) | Deoxyinosine + Phosphate ⇌ 2-Deoxy-D-ribose 1-phosphate + Hypoxanthine | cytosol | 2.4.2.4 | - | -
Hypoxanthine phosphoribosyltransferase (Hypoxanthine) | Hypoxanthine + 5-Phospho-alpha-D-ribose 1-diphosphate → IMP + Diphosphate | cytosol | 2.4.2.8 | hpt [WP_004637322_1] | -
Uridylate kinase (dUMP) | ATP + DUMP ⇌ ADP + DUDP | cytosol | 2.7.4.9 | pyrH [WP_005053870_1] or tmk [WP_005054918_1] | -
Nucleoside-diphosphate kinase (ATP:dUDP) | ATP + DUDP ⇌ ADP + DUTP | cytosol | 2.7.4.6 | ndk [WP_005056009_1] or adk [WP_005056208_1] | -
Nucleoside triphosphate pyrophosphorylase (dctp) | DCTP + H2O → DCMP + H+ + Diphosphate | cytosol | 3.6.1.65 | mazG [WP_005059402_1] | -
5'-nucleotidase (dCMP) | DCMP + H2O → Deoxycytidine + Phosphate | cytosol | 3.1.3.89 | surE [WP_005053140_1] | -
Nucleoside triphosphate pyrophosphorylase (ctp) | CTP + H2O → CMP + H+ + Diphosphate | cytosol | 3.6.1.8 | mazG [WP_005059402_1] | -
Diguanylate cyclase | 2 GTP → 2 Diphosphate + Cyclic diguanosine monophosphate | cytosol | - | dgcN [WP_005051921_1] or F933_RS01355 [WP_005057689_1] or F933_RS01795 [WP_005057992_1] or glnG [WP_005058857_1] or F933_RS04750 [WP_005058949_1] or F933_RS06110 [WP_005059526_1] or F933_RS07995 [WP_005060125_1] or F933_RS08165 [WP_005060184_1] or F933_RS08240 [WP_005060214_1] or F933_RS14795 [WP_005062556_1] | -
GTP amine hydrolysis (spontaneous) | GTP + H+ + H2O → Ammonium + XTP | cytosol | - | none (spontaneous) | -
Nucleoside triphosphate pyrophosphorylase (xtp) | H2O + XTP → H+ + Diphosphate + Xanthosine 5'-phosphate | cytosol | 3.6.1.66 | rdgB [WP_005059643_1] | -
5'-nucleotidase (XMP) | H2O + Xanthosine 5'-phosphate → Phosphate + Xanthosine | cytosol | 3.1.3.5 | surE [WP_005053140_1] | -
Guanylate cyclase | GTP → 3',5'-Cyclic GMP + Diphosphate | cytosol | 4.6.1.2 | F933_RS02845 [WP_005058357_1] | -
3',5'-cyclic-nucleotide phosphodiesterase | 3',5'-Cyclic GMP + H2O → GMP + H+ | cytosol | 3.1.4.35 | cpdA [WP_005060955_1] | -
Guanylate kinase (GMP:ATP) | ATP + GMP ⇌ ADP + GDP | cytosol | 2.7.4.8 | gmk [WP_005059895_1] | -
5'-nucleotidase (GMP) | GMP + H2O → Guanosine + Phosphate | cytosol | 3.1.3.5 | surE [WP_005053140_1] | -
Purine-nucleoside phosphorylase (Guanosine) | Guanosine + Phosphate ⇌ Guanine + Alpha-D-Ribose 1-phosphate | cytosol | 2.4.2.15 | - | -
Guanine deaminase | Guanine + H+ + H2O → Ammonium + Xanthine | cytosol | 3.5.4.3 | guaD [WP_005060469_1] | -
Xanthine dehydrogenase | H2O + NAD+ + Xanthine → H+ + NADH + Urate | cytosol | 1.17.1.4 | F933_RS09225 [WP_005060569_1] | -
Xanthine phosphoribosyltransferase | 5-Phospho-alpha-D-ribose 1-diphosphate + Xanthine → Diphosphate + Xanthosine 5'-phosphate | cytosol | 2.4.2.8 | F933_RS11495 [WP_005061319_1] | -
Guanine phosphoribosyltransferase | Guanine + 5-Phospho-alpha-D-ribose 1-diphosphate → GMP + Diphosphate | cytosol | 2.4.2.8 | hpt [WP_004637322_1] | -
Linear diguanylate phosphodiesterase | H2O + 5-Phosphoguanylyl(3->5)guanosine → 2 GMP + H+ | cytosol | - | - | -
Nucleoside-diphosphate kinase (ATP:GDP) | ATP + GDP ⇌ ADP + GTP | cytosol | 2.7.4.6 | ndk [WP_005056009_1] or adk [WP_005056208_1] | -
Nucleoside-diphosphate kinase (ATP:UDP) | ATP + UDP ⇌ ADP + UTP | cytosol | 2.7.4.6 | ndk [WP_005056009_1] or adk [WP_005056208_1] | -
Nucleoside triphosphate pyrophosphorylase (utp) | H2O + UTP → H+ + Diphosphate + UMP | cytosol | 3.6.1.8 | mazG [WP_005059402_1] | -
Nicotinate-nucleotide adenylyltransferase | ATP + H+ + Nicotinate D-ribonucleotide ⇌ Deamino-NAD+ + Diphosphate | cytosol | 2.7.7.18 | WP_045503836.1 | -
5'-nucleotidase (XMP) | H2O + Xanthosine 5'-phosphate → Phosphate + Xanthosine | periplasm | 3.1.3.5 | F933_RS12125 [WP_005061495_1] | -
5'-nucleotidase (IMP) | H2O + IMP → Inosine + Phosphate | periplasm | 3.1.3.5 | F933_RS12125 [WP_005061495_1] | -
5'-nucleotidase (dIMP) | DIMP + H2O → Deoxyinosine + Phosphate | cytosol | - | surE [WP_005053140_1] | -
5'-nucleotidase (UMP) | H2O + UMP → Phosphate + Uridine | periplasm | 3.1.3.5 | F933_RS12125 [WP_005061495_1] | -
5'-nucleotidase (dCMP) | DCMP + H2O → Deoxycytidine + Phosphate | periplasm | 3.1.3.89 | F933_RS12125 [WP_005061495_1] | -
5'-nucleotidase (CMP) | CMP + H2O → Cytidine + Phosphate | cytosol | 3.1.3.91 | surE [WP_005053140_1] | -
5'-nucleotidase (CMP) | CMP + H2O → Cytidine + Phosphate | periplasm | 3.1.3.91 | F933_RS12125 [WP_005061495_1] | -
5'-nucleotidase (dTMP) | DTMP + H2O → Phosphate + Thymidine | periplasm | 3.1.3.89 | F933_RS12125 [WP_005061495_1] | -
5'-nucleotidase (dAMP) | DAMP + H2O → Deoxyadenosine + Phosphate | periplasm | 3.1.3.89 | F933_RS12125 [WP_005061495_1] | -
5'-nucleotidase (AMP) | AMP + H2O → Adenosine + Phosphate | cytosol | 3.1.3.5 | surE [WP_005053140_1] | -
Adenosine deaminase | Adenosine + H+ + H2O → Inosine + Ammonium | cytosol | 3.5.4.4 | F933_RS14405 [WP_005062438_1] | -
Adenosine kinase | Adenosine + ATP → ADP + AMP + H+ | cytosol | 2.7.1.74 | adk [WP_005056208_1] or F933_RS05255 [WP_005059065_1] | -
5'-nucleotidase (AMP) | AMP + H2O → Adenosine + Phosphate | periplasm | 3.1.3.5 | F933_RS12125 [WP_005061495_1] | -
5'-nucleotidase (dGMP) | DGMP + H2O → Deoxyguanosine + Phosphate | periplasm | 3.1.3.89 | F933_RS12125 [WP_005061495_1] | -
5'-nucleotidase (GMP) | GMP + H2O → Guanosine + Phosphate | periplasm | 3.1.3.5 | F933_RS12125 [WP_005061495_1] | -
Nucleoside-triphosphatase (GTP) | GTP + H2O → GDP + H+ + Phosphate | cytosol | 3.6.5.6 | rsgA [WP_005059554_1] | -
Nucleoside triphosphate pyrophosphorylase (gtp) | GTP + H2O → GMP + H+ + Diphosphate | cytosol | 3.6.1.8 | F933_RS04035 [WP_005058729_1] or mazG [WP_005059402_1] or F933_RS06940 [WP_005059740_1] | -
Nucleoside triphosphate pyrophosphorylase (atp) | ATP + H2O → AMP + H+ + Diphosphate | cytosol | 3.6.1.8 | mazG [WP_005059402_1] | -
Ribonucleoside-diphosphate reductase (ADP) | ADP + Reduced thioredoxin → DADP + H2O + Oxidized thioredoxin | cytosol | 1.17.4.1 | trxA [WP_005051689_1] or trxC [WP_005059592_1] or (F933_RS01375 [WP_005057692_1] and F933_RS01380 [WP_005057693_1]) | -
Deoxyadenylate kinase | ATP + DAMP ⇌ ADP + DADP | cytosol | 2.7.4.3 | adk [WP_005056208_1] or F933_RS14805 [WP_005062557_1] | -
Nucleoside-diphosphate kinase (ATP:dADP) | ATP + DADP ⇌ ADP + DATP | cytosol | 2.7.4.6 | ndk [WP_005056009_1] or adk [WP_005056208_1] | -
Nucleoside triphosphate pyrophosphorylase (datp) | DATP + H2O → DAMP + H+ + Diphosphate | cytosol | 3.6.1.19 | mazG [WP_005059402_1] | -
5'-nucleotidase (dAMP) | DAMP + H2O → Deoxyadenosine + Phosphate | cytosol | 3.1.3.89 | surE [WP_005053140_1] | -
Deoxyadenosine deaminase | Deoxyadenosine + H+ + H2O → Deoxyinosine + Ammonium | cytosol | 3.5.4.4 | F933_RS14405 [WP_005062438_1] | -
Ribonucleoside-diphosphate reductase (GDP) | GDP + Reduced thioredoxin → DGDP + H2O + Oxidized thioredoxin | cytosol | 1.17.4.1 | trxA [WP_005051689_1] or trxC [WP_005059592_1] or (F933_RS01375 [WP_005057692_1] and F933_RS01380 [WP_005057693_1]) | -
Deoxyguanylate kinase (dGMP:ATP) | ATP + DGMP ⇌ ADP + DGDP | cytosol | 2.7.4.8 | gmk [WP_005059895_1] | -
Nucleoside-diphosphate kinase (ATP:dGDP) | ATP + DGDP ⇌ ADP + DGTP | cytosol | 2.7.4.6 | ndk [WP_005056009_1] or adk [WP_005056208_1] | -
Nucleoside triphosphate pyrophosphorylase (dgtp) | DGTP + H2O → DGMP + H+ + Diphosphate | cytosol | 3.6.1.19 | F933_RS04035 [WP_005058729_1] or mazG [WP_005059402_1] or F933_RS06940 [WP_005059740_1] | -
5'-nucleotidase (dGMP) | DGMP + H2O → Deoxyguanosine + Phosphate | cytosol | 3.1.3.89 | surE [WP_005053140_1] | -
Nucleoside triphosphate tripolyhydrolase | DGTP + H2O → Deoxyguanosine + Inorganic triphosphate | cytosol | 3.1.5.1 | F933_RS15145 [WP_005062629_1] | -
Ribonucleoside-diphosphate reductase (UDP) | Reduced thioredoxin + UDP → DUDP + H2O + Oxidized thioredoxin | cytosol | 1.17.4.1 | trxA [WP_005051689_1] or trxC [WP_005059592_1] or (F933_RS01375 [WP_005057692_1] and F933_RS01380 [WP_005057693_1]) | -

Subsystem: Nucleotide Salvage Pathway